Organism: Chenopodium quinoa
Source: MapMan bin assignment (MapMan store resource 546)

Genes assigned to this bin (5):
aur62003088-ra, aur62007905-ra, aur62010731-ra, aur62019029-ra, aur62019740-ra

MapMan bin: Cytoskeleton organisation > microtubular network > microtubule dynamics > microtubule (MT) plus-end-tracking > MT plus-end-tracking protein (SPR1)
Identifier: 20.1.5.1.3
Parent bin: Cytoskeleton organisation > microtubular network > microtubule dynamics > microtubule (MT) plus-end-tracking
